Organism: Ananas comosus
Source: PineappleCyc enzyme list, placed on PMN pathways by enzyme name (computationally predicted pathway/genome database)

Reaction steps:
1. salicylate + UDP-α-D-glucose => salicylate 2-O-β-D-glucoside + UDP + H+ (EC 2.4.1)
   enzyme: salicylate glucosyltransferase, encoded by Aco005393, Aco012746

Genes (2): Aco005393, Aco012746

The pathway described above is: salicylate glucosides biosynthesis IV

Identifier: PWY-6762
Synonyms: SA glucosides biosynthesis IV; salicylate 2-O-β-D-glucoside biosynthesis; salicylic acid glucosides biosynthesis IV; SAG-β-D-glucoside biosynthesis; salicylic acid 2-O-β-D-glucoside biosynthesis
Pathway class: Salicylate Biosynthesis
Evidence in the reference record: experimental
References: PMID 20177744, 18248508

Summary (from the reference record of this pathway):
General Background Salicylic acid (salicylate; SA) is an aromatic compound commonly found throughout the plant kingdom that is also found in some bacteria. In plants SA affects numerous biological and physiological processes, including plant defense (via the systematic acquired resistance system [PMID 15283665, 12873532]), allelopathy, flowering, and stomatal movement. Given its important signaling role, plants often chemically modify SA by attaching glycosyl, methyl, or other groups to SA to alters its activity, volatility, or other properties. In particular, salicylate 2-O-β-D-glucoside (SAG) is believed to be more water-soluble than SA, thus enabling it enter the vacuole more easily via an ABC transporter or a H+-antiporter [PMID 15032822, 15871031]. This process may serve to prevent plants from being over-exposed to active SA and/or may enable the storage of this important signaling compound [PMID 18248508]. Notably, in some species, enzymes that perform this glucosylation are up-regulated as levels of SA rise. About This Pathway A number of plant species have been shown to catalyze the formation of SAG, such as Nicotiana tabacum (tobacco) [PMID 15871031], Populus (poplar) species and hybrids, [PMID 20177744, 17599371], Brassica napus [PMID 19449088], and Oryza sativa (rice) [PMID 12228500]. SAG may be further modified to produce additional salicylate glucosides that differ between species. For example, 2,5-dihydroxybenzoate 2-O-β-D-glucoside is made by Arabidopsis thaliana col (see salicylate glucosides biosynthesis I) [PMID 18248508].
